L-kynurenine degradation in Brettanomyces naardenensis

Class: Amino-acid degradation. Proteins placed by automatic annotation (unreviewed entries).

Sub-pathway: L-alanine and anthranilate from L-kynurenine
Step 1 of 1: kynureninase (EC 3.7.1.3). Genes: BNA5 (BRENAR_LOCUS4014, A0A448YQS9)
  L-kynurenine + H2O = anthranilate + L-alanine + H(+) [RHEA:16813]
  3-hydroxy-L-kynurenine + H2O = 3-hydroxyanthranilate + L-alanine + H(+) [RHEA:25143]
